Organism: Meira miltonrushii. Proteins placed by automatic annotation (unreviewed entries).

Member: diacylglycerol O-acyltransferase (EC 2.3.1.20). Genes: FA14DRAFT_159246 (A0A316VHK6)
  an acyl-CoA + a 1,2-diacyl-sn-glycerol = a triacyl-sn-glycerol + CoA [RHEA:10868]
Member: diacylglycerol O-acyltransferase (EC 2.3.1.20); long-chain-alcohol O-fatty-acyltransferase (EC 2.3.1.75). Genes: FA14DRAFT_127103 (A0A316V3X8), FA14DRAFT_162704 (A0A316V8R6)
  an acyl-CoA + a 1,2-diacyl-sn-glycerol = a triacyl-sn-glycerol + CoA [RHEA:10868]
  a long chain fatty alcohol + a fatty acyl-CoA = a long-chain alcohol wax ester + CoA [RHEA:38443]

Pathway: triacylglycerol biosynthesis (glycerolipid metabolism) in Meira miltonrushii.
